MapMan bin: Vesicle trafficking > endocytic trafficking > ESCRT-mediated sorting > ESCRT-III complex > regulatory component PROS
Species: Davidia involucrata
Database: MapMan bin assignment (PLAZA 5.0)
Identifier: 22.4.1.3.8
Parent bin: Vesicle trafficking > endocytic trafficking > ESCRT-mediated sorting > ESCRT-III complex

Genes assigned to this bin (1):
- Dinv01363
